Plastid glycolysis

Organism: Sesamum indicum
Source: Plant Reactome R-SIN-1119424; GO: glycolytic process (GO:0006096)

Inferred computationally, by protein orthology, from the curated rice pathway; names of forms and residue numbers follow that pathway's proteins.

Part of: Carbohydrate metabolism

Steps, following the curated links (steps without a link are placed after those that make their inputs):

Step 1: dihydroxyacetone phosphate <=> D-glyceraldehyde 3-phosphate [plastid]
Reaction: DHAP → GA3P
Compartment: plastid stroma
Catalysed by: Homologues of triosephosphate isomerase (LOC_OS09G36450.1), triose-phosphate isomerase activity (EC 5.3.1.1)
Where:
  DHAP = glycerone phosphate(2-)
  GA3P = D-glyceraldehyde 3-phosphate(2-)
  Homologues of triosephosphate isomerase (LOC_OS09G36450.1) = any of SIN_1004512, TIM
Followed by: step 2

Step 2: D-glyceraldehyde 3-phosphate + NADP+ + orthophosphate <=> 1,3-bisphospho-D-glycerate + NADPH + H+ [plastid]
Reaction: GA3P + NADP+ + Pi → 1,3-Bisphospho-D-glycerate + NADPH + H+
Compartment: plastid stroma
Catalysed by: GAPDH complex, glyceraldehyde-3-phosphate dehydrogenase (NADP+) (phosphorylating) activity (EC 1.2.1.13)
Where:
  1,3-Bisphospho-D-glycerate = 3-phosphonato-D-glyceroyl phosphate(4-)
  GAPDH complex = complex of 2 LOC105156113, 2 GAPB

Step 3: alpha-D-glucose + ATP => alpha-D-glucose 6-phosphate + ADP [plastid]
Reaction: Glc + ATP → Glc6P + ADP
Compartment: plastid stroma
Catalysed by: HXK3, hexokinase activity (EC 2.7.1.1)
Where:
  Glc = alpha-D-glucose
  Glc6P = alpha-D-glucose 6-phosphate(2-)

Genes (5): GAPB, HXK3, LOC105156113, SIN_1004512, TIM